Protein biosynthesis > organelle machinery > plastidial ribosome > small ribosomal subunit proteome > component psRPS6
Populus trichocarpa, MapMan bin assignment (PLAZA 5.0)

Identifier: 17.7.2.2.6
Parent bin: Protein biosynthesis > organelle machinery > plastidial ribosome > small ribosomal subunit proteome

Genes assigned to this bin (1):
- LOC7467065 (30S ribosomal protein S6 alpha, chloroplastic)
